Glycerophospholipid metabolism in Aeromonas hydrophila RB AH (part 1 of 2)
Subsystem of AGORA2 Aeromonas hydrophila RB AH, a genome-scale metabolic model of Aeromonas hydrophila RB AH, version 2.01. It holds 182 reactions and 27 genes.

- 14-methyl-hexa-decanoyl-ACP + Coenzyme A <=> acyl carrier protein + fa12coa,Anteiso-C17:0 CoA Anteisoheptadecanoyl-CoA in the cytosol. 14-methyl-hexa-decanoyl-ACP[acyl-carrier-protein] transferase (EC 2.3.1.180), encoded by Aeromonas_hydrophila_RB_AH__.RAST.CDS.1643. MetaNetX MNXR53361.
- 2-methylbutanoyl-CoA(4-) + acyl carrier protein <=> 2-methylbutanoyl-ACP,2-methylbutyryl-ACP + Coenzyme A in the cytosol. 2-methylbutanoyl-CoA[acyl-carrier-protein] transferase (EC 2.3.1.180), encoded by Aeromonas_hydrophila_RB_AH__.RAST.CDS.1643. MetaNetX MNXR53357.
- 12-methyl-tetra-decanoyl-ACP + Coenzyme A <=> acyl carrier protein + fa4coa,Anteiso-C15:0 CoA Anteisopentadecanoyl-CoA in the cytosol. 12-methyl-tetra-decanoyl-ACP[acyl-carrier-protein] transferase (EC 2.3.1.180), encoded by Aeromonas_hydrophila_RB_AH__.RAST.CDS.1643. MetaNetX MNXR53360.
- acyl carrier protein + isobutyryl-CoA(4-) <=> 2-methylpropionyl-ACP,isobutyryl-ACP + Coenzyme A in the cytosol. 2-methylpropionyl-CoA[acyl-carrier-protein] transferase (EC 2.3.1.180), encoded by Aeromonas_hydrophila_RB_AH__.RAST.CDS.1643. MetaNetX MNXR53359.
- 14-methyl-pentadecanoyl-ACP + Coenzyme A <=> acyl carrier protein + fa6coa,Iso-C16:0 CoA Isohexadecanoyl-CoA in the cytosol. 14-methyl-pentadecanoyl-ACP[acyl-carrier-protein] transferase (EC 2.3.1.180), encoded by Aeromonas_hydrophila_RB_AH__.RAST.CDS.1643. MetaNetX MNXR53365.
- 15-methyl-hexa-decanoyl-ACP + Coenzyme A <=> acyl carrier protein + fa11coa, Iso-C17:0 CoA Isoheptadecanoyl-CoA in the cytosol. 15-methyl-hexa-decanoyl-ACP[acyl-carrier-protein] transferase (EC 2.3.1.180), encoded by Aeromonas_hydrophila_RB_AH__.RAST.CDS.1643. MetaNetX MNXR53363.
- 13-methyl-tetra-decanoyl-ACP + Coenzyme A <=> acyl carrier protein + fa3coa,Iso-C15:0 CoA Isopentadecanoyl-CoA in the cytosol. 13-methyl-tetra-decanoyl-ACP[acyl-carrier-protein] transferase (EC 2.3.1.180), encoded by Aeromonas_hydrophila_RB_AH__.RAST.CDS.1643. MetaNetX MNXR53362.
- 12-methyl-tridecanoyl-ACP + Coenzyme A <=> acyl carrier protein + fa1coa,Iso-C14:0 CoA Isotetradecanoyl-CoA in the cytosol. 12-methyl-tridecanoyl-ACP[acyl-carrier-protein] transferase (EC 2.3.1.180), encoded by Aeromonas_hydrophila_RB_AH__.RAST.CDS.1643. MetaNetX MNXR53364.
- acyl carrier protein + Isovaleryl-CoA <=> 3-methylbutanoyl-ACP,isovaleryl-ACP + Coenzyme A in the cytosol. 3-methylbutanoyl-CoA[acyl-carrier-protein] transferase (EC 2.3.1.180), encoded by Aeromonas_hydrophila_RB_AH__.RAST.CDS.1643. MetaNetX MNXR53358.
- Coenzyme A + Palmitoyl-ACP (n-C16:0ACP) <=> acyl carrier protein + Palmitoyl-CoA (n-C16:0CoA) in the cytosol. hexadecanoyl-ACP[acyl-carrier-protein] transferase (EC 2.3.1.180), encoded by Aeromonas_hydrophila_RB_AH__.RAST.CDS.1643. MetaNetX MNXR78083.
- Coenzyme A + Octadecanoyl-ACP (n-C18:0ACP) <=> acyl carrier protein + Stearoyl-CoA (n-C18:0CoA) in the cytosol. stearyl-ACP[acyl-carrier-protein] transferase (EC 2.3.1.180), encoded by Aeromonas_hydrophila_RB_AH__.RAST.CDS.1643. MetaNetX MNXR53368.
- Coenzyme A + Myristoyl-ACP (n-C14:0ACP) <=> acyl carrier protein + Tetradecanoyl-CoA (n-C14:0CoA) in the cytosol. tetradecanoyl-ACP[acyl-carrier-protein] transferase (EC 2.3.1.180), encoded by Aeromonas_hydrophila_RB_AH__.RAST.CDS.1643. MetaNetX MNXR53366.
- 1-tetradecanoyl-sn-glycerol 3-phosphate + Tetradecanoyl-CoA (n-C14:0CoA) => Coenzyme A + 1,2-ditetradecanoyl-sn-glycerol 3-phosphate in the cytosol. myristoyl-1-acylglycerol-3-phosphate O-acyltransferase (EC 2.3.1.51), encoded by Aeromonas_hydrophila_RB_AH__.RAST.CDS.4663. MetaNetX MNXR94333.
- CTP + proton + 1,2-ditetradecanoyl-sn-glycerol 3-phosphate => CDP-1,2-ditetradecanoylglycerol + Diphosphate in the cytosol. CDP-diacylglycerol synthetase (n-C14:0) (EC 2.7.7.41), encoded by Aeromonas_hydrophila_RB_AH__.RAST.CDS.2836. MetaNetX MNXR82152.
- CDP-1,2-ditetradecanoylglycerol + Glycerol 3-phosphate => CMP + proton + Phosphatidylglycerophosphate (ditetradecanoyl, n-C14:0) in the cytosol. Phosphatidylglycerol synthase (n-C14:0) (EC 2.7.8.5), encoded by Aeromonas_hydrophila_RB_AH__.RAST.CDS.796. MetaNetX MNXR69693.
- Water + Phosphatidylglycerophosphate (ditetradecanoyl, n-C14:0) => Phosphatidylglycerol (ditetradecanoyl, n-C14:0) + hydrogenphosphate in the cytosol. phosphatidylglycerol phosphate phosphatase (n-C14:0) (EC 3.1.3.27), encoded by Aeromonas_hydrophila_RB_AH__.RAST.CDS.217 or Aeromonas_hydrophila_RB_AH__.RAST.CDS.2273. MetaNetX MNXR94243.
- 2 Phosphatidylglycerol (ditetradecanoyl, n-C14:0) <=> cardiolipin (tetratetradecanoyl, n-C14:0) + Glycerol in the cytosol. myristoyl-cardiolipin synthase (EC 2.7.8.-), encoded by Aeromonas_hydrophila_RB_AH__.RAST.CDS.3723 or Aeromonas_hydrophila_RB_AH__.RAST.CDS.2701. MetaNetX MNXR94338.
- 2 Phosphatidylglycerol (dihexadecanoyl, n-C16:0) <=> cardiolipin (tetrahexadecanoyl, n-C16:0) + Glycerol in the cytosol. palmitoyl-cardiolipin synthase (EC 2.7.8.-), encoded by Aeromonas_hydrophila_RB_AH__.RAST.CDS.2701 or Aeromonas_hydrophila_RB_AH__.RAST.CDS.3723. MetaNetX MNXR80553.
- 2 Phosphatidylglycerol (dioctadecanoyl, n-C18:0) <=> cardiolipin (tetraoctadecanoyl, n-C18:0) + Glycerol in the cytosol. stearoyl-cardiolipin synthase (EC 2.7.8.-), encoded by Aeromonas_hydrophila_RB_AH__.RAST.CDS.3723 or Aeromonas_hydrophila_RB_AH__.RAST.CDS.2701. MetaNetX MNXR80555.
- 2 Phosphatidylglycerol (12-methyl-tetradecanoyl, anteiso-C15) <=> cardiolipin (12-methyl-tetradecanoyl, anteiso-C15) + Glycerol in the cytosol. anteisopentadecanoyl-cardiolipin synthase (EC 2.7.8.-), encoded by Aeromonas_hydrophila_RB_AH__.RAST.CDS.3723 or Aeromonas_hydrophila_RB_AH__.RAST.CDS.2701. MetaNetX MNXR80560.
- 2 Phosphatidylglycerol (14-methyl-hexadecanoyl, anteiso-C17) <=> cardiolipin (14-methyl-hexadecanoyl, anteiso-C17) + Glycerol in the cytosol. anteisoheptadecanoyl-cardiolipin synthase (EC 2.7.8.-), encoded by Aeromonas_hydrophila_RB_AH__.RAST.CDS.3723 or Aeromonas_hydrophila_RB_AH__.RAST.CDS.2701. MetaNetX MNXR80557.
- 2 Phosphatidylglycerol (12-methyltridecanoyl, iso-C14) <=> cardiolipin (12-methyl-tridecanoyl, iso-C14) + Glycerol in the cytosol. isotetradecanoyl-cardiolipin synthase (EC 2.7.8.-), encoded by Aeromonas_hydrophila_RB_AH__.RAST.CDS.3723 or Aeromonas_hydrophila_RB_AH__.RAST.CDS.2701. MetaNetX MNXR80558.
- 2 Phosphatidylglycerol (13-methyltetradecanoyl, iso-C15) <=> cardiolipin (13-methyl-tetradecanoyl, iso-C15) + Glycerol in the cytosol. isopentadecanoyl-cardiolipin synthase (EC 2.7.8.-), encoded by Aeromonas_hydrophila_RB_AH__.RAST.CDS.2701 or Aeromonas_hydrophila_RB_AH__.RAST.CDS.3723. MetaNetX MNXR80559.
- 2 Phosphatidylglycerol (14-methylpentadecanoyl, iso-C16) <=> cardiolipin (14-methyl-pentadecanoyl, iso-C16) + Glycerol in the cytosol. isohexadecanoyl-cardiolipin synthase (EC 2.7.8.-), encoded by Aeromonas_hydrophila_RB_AH__.RAST.CDS.2701 or Aeromonas_hydrophila_RB_AH__.RAST.CDS.3723. MetaNetX MNXR80561.
- 2 Phosphatidylglycerol (15-methyl-hexadecanoyl, iso-C17) <=> cardiolipin (15-methyl-hexadecanoyl, iso-C17) + Glycerol in the cytosol. isoheptadecanoyl-cardiolipin synthase (EC 2.7.8.-), encoded by Aeromonas_hydrophila_RB_AH__.RAST.CDS.3723 or Aeromonas_hydrophila_RB_AH__.RAST.CDS.2701. MetaNetX MNXR80556.
- Glycerol + Nicotinamide adenine dinucleotide => glycerone + proton + Nicotinamide adenine dinucleotide - reduced in the cytosol. Glycerol dehydrogenase (EC 1.1.1.6), encoded by Aeromonas_hydrophila_RB_AH__.RAST.CDS.4359 or Aeromonas_hydrophila_RB_AH__.RAST.CDS.1415. MetaNetX MNXR69172.
- ATP + Glycerol => ADP + Glycerol 3-phosphate + proton in the cytosol. Glycerol Kinase (EC 2.7.1.30), encoded by Aeromonas_hydrophila_RB_AH__.RAST.CDS.821. Rhea 21647; KEGG R00847; MetaNetX MNXR100348.
- Dodecanoyl-ACP (n-C12:0ACP) + Glycerol 3-phosphate => 1-acyl-sn-glycerol 3-phosphate(2-) + acyl carrier protein in the cytosol. glycerol-3-phosphate acyltransferase (C12:0) (EC 2.3.1.15), encoded by Aeromonas_hydrophila_RB_AH__.RAST.CDS.4184 or (Aeromonas_hydrophila_RB_AH__.RAST.CDS.4565 and Aeromonas_hydrophila_RB_AH__.RAST.CDS.1645). MetaNetX MNXR55513.
- 1-acyl-sn-glycerol 3-phosphate(2-) + Dodecanoyl-ACP (n-C12:0ACP) => acyl carrier protein + 1,2-didodecanoyl-sn-glycerol 3-phosphate in the cytosol. 1-tetradecanoyl-sn-glycerol 3-phosphate O-acyltransferase (n-C12:0) (EC 2.3.1.51), encoded by Aeromonas_hydrophila_RB_AH__.RAST.CDS.4663. MetaNetX MNXR68311.
- CTP + proton + 1,2-didodecanoyl-sn-glycerol 3-phosphate => CDP-1,2-didodecanoylglycerol + Diphosphate in the cytosol. CDP-diacylglycerol synthetase (n-C12:0) (EC 2.7.7.41), encoded by Aeromonas_hydrophila_RB_AH__.RAST.CDS.2836. MetaNetX MNXR68647.
- CDP-1,2-didodecanoylglycerol + Glycerol 3-phosphate => CMP + proton + Phosphatidylglycerophosphate (didodecanoyl, n-C12:0) in the cytosol. Phosphatidylglycerol synthase (n-C12:0) (EC 2.7.8.5), encoded by Aeromonas_hydrophila_RB_AH__.RAST.CDS.796. MetaNetX MNXR69692.
- Water + Phosphatidylglycerophosphate (didodecanoyl, n-C12:0) => Phosphatidylglycerol (didodecanoyl, n-C12:0) + hydrogenphosphate in the cytosol. phosphatidylglycerol phosphate phosphatase (n-C14:0) (EC 3.1.3.27), encoded by Aeromonas_hydrophila_RB_AH__.RAST.CDS.217 or Aeromonas_hydrophila_RB_AH__.RAST.CDS.2273. MetaNetX MNXR69680.
- CDP-1,2-didodecanoylglycerol + L-serine => CMP + proton + phosphatidylserine (didodecanoyl, n-C12:0) in the cytosol. Phosphatidylserine syntase (n-C12:0) (EC 2.7.8.8), encoded by Aeromonas_hydrophila_RB_AH__.RAST.CDS.4288. MetaNetX MNXR69812.
- proton + phosphatidylserine (didodecanoyl, n-C12:0) => Carbon dioxide + phosphatidylethanolamine (didodecanoyl, n-C12:0) in the cytosol. Phosphatidylserine decarboxylase (n-C12:0) (EC 4.1.1.65), encoded by Aeromonas_hydrophila_RB_AH__.RAST.CDS.89 or Aeromonas_hydrophila_RB_AH__.RAST.CDS.3818. MetaNetX MNXR84034.
- 1-acyl-sn-glycerol 3-phosphate(2-) + Water => laurate + Glycerol 3-phosphate + proton in the cytosol. Lysophospholipase L1 (2-acylglycerophosphotidate, n-C12:0) (EC 3.1.1.5), encoded by Aeromonas_hydrophila_RB_AH__.RAST.CDS.3999. MetaNetX MNXR3269.
- Glycerol 3-phosphate + Myristoyl-ACP (n-C14:0ACP) => 1-tetradecanoyl-sn-glycerol 3-phosphate + acyl carrier protein in the cytosol. glycerol-3-phosphate acyltransferase (C14:0) (EC 2.3.1.15), encoded by Aeromonas_hydrophila_RB_AH__.RAST.CDS.4184 or (Aeromonas_hydrophila_RB_AH__.RAST.CDS.1645 and Aeromonas_hydrophila_RB_AH__.RAST.CDS.4565). MetaNetX MNXR69065.
- 1-tetradecanoyl-sn-glycerol 3-phosphate + Myristoyl-ACP (n-C14:0ACP) => acyl carrier protein + 1,2-ditetradecanoyl-sn-glycerol 3-phosphate in the cytosol. 1-tetradecanoyl-sn-glycerol 3-phosphate O-acyltransferase (n-C14:0) (EC 2.3.1.51), encoded by Aeromonas_hydrophila_RB_AH__.RAST.CDS.4663. MetaNetX MNXR81582.
- 1-tetradecanoyl-sn-glycerol 3-phosphate + Water => Glycerol 3-phosphate + proton + tetradecanoate (n-C14:0) in the cytosol. Lysophospholipase L1 (2-acylglycerophosphotidate, n-C14:0) (EC 3.1.1.5), encoded by Aeromonas_hydrophila_RB_AH__.RAST.CDS.3999. MetaNetX MNXR3270.
- Glycerol 3-phosphate + cis-tetradec-7-enoyl-[acyl-carrier protein] (n-C14:1) => 1-tetradec-7-enoyl-sn-glycerol 3-phosphate + acyl carrier protein in the cytosol. glycerol-3-phosphate acyltransferase (C14:1) (EC 2.3.1.15), encoded by Aeromonas_hydrophila_RB_AH__.RAST.CDS.4184 or (Aeromonas_hydrophila_RB_AH__.RAST.CDS.4565 and Aeromonas_hydrophila_RB_AH__.RAST.CDS.1645). MetaNetX MNXR69066.
- 1-tetradec-7-enoyl-sn-glycerol 3-phosphate + cis-tetradec-7-enoyl-[acyl-carrier protein] (n-C14:1) => acyl carrier protein + 1,2-ditetradec-7-enoyl-sn-glycerol 3-phosphate in the cytosol. 1-tetradec-7-enoyl-sn-glycerol 3-phosphate O-acyltransferase (n-C14:1) (EC 2.3.1.51), encoded by Aeromonas_hydrophila_RB_AH__.RAST.CDS.4663. MetaNetX MNXR68313.
- CTP + proton + 1,2-ditetradec-7-enoyl-sn-glycerol 3-phosphate => CDP-1,2-ditetradec-7-enoylglycerol + Diphosphate in the cytosol. CDP-diacylglycerol synthetase (n-C14:1) (EC 2.7.7.41), encoded by Aeromonas_hydrophila_RB_AH__.RAST.CDS.2836. MetaNetX MNXR68649.
- CDP-1,2-ditetradec-7-enoylglycerol + Glycerol 3-phosphate => CMP + proton + Phosphatidylglycerophosphate (ditetradec-7-enoyl, n-C14:1) in the cytosol. Phosphatidylglycerol synthase (n-C14:1) (EC 2.7.8.5), encoded by Aeromonas_hydrophila_RB_AH__.RAST.CDS.796. MetaNetX MNXR69694.
- Water + Phosphatidylglycerophosphate (ditetradec-7-enoyl, n-C14:1) => Phosphatidylglycerol (ditetradec-7-enoyl, n-C14:1) + hydrogenphosphate in the cytosol. phosphatidylglycerol phosphate phosphatase (n-C14:1) (EC 3.1.3.27), encoded by Aeromonas_hydrophila_RB_AH__.RAST.CDS.217 or Aeromonas_hydrophila_RB_AH__.RAST.CDS.2273. MetaNetX MNXR94244.
- CDP-1,2-ditetradec-7-enoylglycerol + L-serine => CMP + proton + phosphatidylserine (ditetradec-7-enoyl, n-C14:1) in the cytosol. Phosphatidylserine syntase (n-C14:1) (EC 2.7.8.8), encoded by Aeromonas_hydrophila_RB_AH__.RAST.CDS.4288. MetaNetX MNXR69814.
- proton + phosphatidylserine (ditetradec-7-enoyl, n-C14:1) => Carbon dioxide + phosphatidylethanolamine (ditetradec-7-enoyl, n-C14:1) in the cytosol. Phosphatidylserine decarboxylase (n-C14:1) (EC 4.1.1.65), encoded by Aeromonas_hydrophila_RB_AH__.RAST.CDS.89 or Aeromonas_hydrophila_RB_AH__.RAST.CDS.3818. MetaNetX MNXR94266.
- 1-tetradec-7-enoyl-sn-glycerol 3-phosphate + Water => Glycerol 3-phosphate + proton + tetradecenoate (n-C14:1) in the cytosol. Lysophospholipase L1 (2-acylglycerophosphotidate, n-C14:1) (EC 3.1.1.5), encoded by Aeromonas_hydrophila_RB_AH__.RAST.CDS.3999. MetaNetX MNXR69333.
- Glycerol 3-phosphate + Palmitoyl-ACP (n-C16:0ACP) => 1-hexadecanoyl-sn-glycerol 3-phosphate + acyl carrier protein in the cytosol. glycerol-3-phosphate acyltransferase (C16:0) (EC 2.3.1.15), encoded by Aeromonas_hydrophila_RB_AH__.RAST.CDS.4184 or (Aeromonas_hydrophila_RB_AH__.RAST.CDS.1645 and Aeromonas_hydrophila_RB_AH__.RAST.CDS.4565). MetaNetX MNXR69067.
- 1-hexadecanoyl-sn-glycerol 3-phosphate + Palmitoyl-CoA (n-C16:0CoA) => Coenzyme A + 1,2-dihexadecanoyl-sn-glycerol 3-phosphate in the cytosol. palmitoyl-1-acylglycerol-3-phosphate O-acyltransferase (EC 2.3.1.51), encoded by Aeromonas_hydrophila_RB_AH__.RAST.CDS.4663. MetaNetX MNXR94332.
- CTP + proton + 1,2-dihexadecanoyl-sn-glycerol 3-phosphate => CDP-1,2-dihexadecanoylglycerol + Diphosphate in the cytosol. CDP-diacylglycerol synthetase (n-C16:0) (EC 2.7.7.41), encoded by Aeromonas_hydrophila_RB_AH__.RAST.CDS.2836. MetaNetX MNXR82153.
- CDP-1,2-dihexadecanoylglycerol + Glycerol 3-phosphate => CMP + proton + Phosphatidylglycerophosphate (dihexadecanoyl, n-C16:0) in the cytosol. Phosphatidylglycerol synthase (n-C16:0) (EC 2.7.8.5), encoded by Aeromonas_hydrophila_RB_AH__.RAST.CDS.796. MetaNetX MNXR69695.
- Water + Phosphatidylglycerophosphate (dihexadecanoyl, n-C16:0) => Phosphatidylglycerol (dihexadecanoyl, n-C16:0) + hydrogenphosphate in the cytosol. phosphatidylglycerol phosphate phosphatase (n-C16:0) (EC 3.1.3.27), encoded by Aeromonas_hydrophila_RB_AH__.RAST.CDS.217 or Aeromonas_hydrophila_RB_AH__.RAST.CDS.2273. MetaNetX MNXR69683.
- CDP-1,2-dihexadecanoylglycerol + L-serine => CMP + proton + phosphatidylserine (dihexadecanoyl, n-C16:0) in the cytosol. Phosphatidylserine syntase (n-C16:0) (EC 2.7.8.8), encoded by Aeromonas_hydrophila_RB_AH__.RAST.CDS.4288. MetaNetX MNXR69815.
- proton + phosphatidylserine (dihexadecanoyl, n-C16:0) => Carbon dioxide + phosphatidylethanolamine (dihexadecanoyl, n-C16:0) in the cytosol. Phosphatidylserine decarboxylase (n-C16:0) (EC 4.1.1.65), encoded by Aeromonas_hydrophila_RB_AH__.RAST.CDS.3818 or Aeromonas_hydrophila_RB_AH__.RAST.CDS.89. MetaNetX MNXR69804.
- 1-hexadecanoyl-sn-glycerol 3-phosphate + Palmitoyl-ACP (n-C16:0ACP) => acyl carrier protein + 1,2-dihexadecanoyl-sn-glycerol 3-phosphate in the cytosol. 1-hexadecanoyl-sn-glycerol 3-phosphate O-acyltransferase (n-C16:0) (EC 2.3.1.51), encoded by Aeromonas_hydrophila_RB_AH__.RAST.CDS.4663. MetaNetX MNXR81583.
- 1-hexadecanoyl-sn-glycerol 3-phosphate + Water => Glycerol 3-phosphate + proton + Hexadecanoate (n-C16:0) in the cytosol. Lysophospholipase L1 (2-acylglycerophosphotidate, n-C16:0) (EC 3.1.1.5), encoded by Aeromonas_hydrophila_RB_AH__.RAST.CDS.3999. MetaNetX MNXR69334.
- Glycerol 3-phosphate + cis-hexadec-9-enoyl-[acyl-carrier protein] (n-C16:1) => 1-hexadec-9-enoyl-sn-glycerol 3-phosphate + acyl carrier protein in the cytosol. glycerol-3-phosphate acyltransferase (C16:1) (EC 2.3.1.15), encoded by Aeromonas_hydrophila_RB_AH__.RAST.CDS.4184 or (Aeromonas_hydrophila_RB_AH__.RAST.CDS.1645 and Aeromonas_hydrophila_RB_AH__.RAST.CDS.4565). MetaNetX MNXR82925.
- 1-hexadec-9-enoyl-sn-glycerol 3-phosphate + cis-hexadec-9-enoyl-[acyl-carrier protein] (n-C16:1) => acyl carrier protein + 1,2-dihexadec-9-enoyl-sn-glycerol 3-phosphate in the cytosol. 1-hexadec-7-enoyl-sn-glycerol 3-phosphate O-acyltransferase (n-C16:1) (EC 2.3.1.51), encoded by Aeromonas_hydrophila_RB_AH__.RAST.CDS.4663. MetaNetX MNXR81585.
- CTP + proton + 1,2-dihexadec-9-enoyl-sn-glycerol 3-phosphate => CDP-1,2-dihexadec-9-enoylglycerol + Diphosphate in the cytosol. CDP-diacylglycerol synthetase (n-C16:1) (EC 2.7.7.41), encoded by Aeromonas_hydrophila_RB_AH__.RAST.CDS.2836. MetaNetX MNXR68652.
- CDP-1,2-dihexadec-9-enoylglycerol + Glycerol 3-phosphate => CMP + proton + Phosphatidylglycerophosphate (dihexadec-9-enoyl, n-C16:1) in the cytosol. Phosphatidylglycerol synthase (n-C16:1) (EC 2.7.8.5), encoded by Aeromonas_hydrophila_RB_AH__.RAST.CDS.796. MetaNetX MNXR69697.
- Water + Phosphatidylglycerophosphate (dihexadec-9-enoyl, n-C16:1) => Phosphatidylglycerol (dihexadec-9-enoyl, n-C16:1) + hydrogenphosphate in the cytosol. phosphatidylglycerol phosphate phosphatase (n-C16:1) (EC 3.1.3.27), encoded by Aeromonas_hydrophila_RB_AH__.RAST.CDS.217 or Aeromonas_hydrophila_RB_AH__.RAST.CDS.2273. MetaNetX MNXR69685.
- CDP-1,2-dihexadec-9-enoylglycerol + L-serine => CMP + proton + phosphatidylserine (dihexadec-9-enoyl, n-C16:1) in the cytosol. Phosphatidylserine syntase (n-C16:1) (EC 2.7.8.8), encoded by Aeromonas_hydrophila_RB_AH__.RAST.CDS.4288. MetaNetX MNXR69816.
- proton + phosphatidylserine (dihexadec-9-enoyl, n-C16:1) => Carbon dioxide + phosphatidylethanolamine (dihexadec-9enoyl, n-C16:1) in the cytosol. Phosphatidylserine decarboxylase (n-C16:1) (EC 4.1.1.65), encoded by Aeromonas_hydrophila_RB_AH__.RAST.CDS.89 or Aeromonas_hydrophila_RB_AH__.RAST.CDS.3818. MetaNetX MNXR84036.
- 1-hexadec-9-enoyl-sn-glycerol 3-phosphate + Water => Glycerol 3-phosphate + proton + Hexadecenoate (n-C16:1) in the cytosol. Lysophospholipase L1 (2-acylglycerophosphotidate, n-C16:1) (EC 3.1.1.5), encoded by Aeromonas_hydrophila_RB_AH__.RAST.CDS.3999. MetaNetX MNXR80380.
- Glycerol 3-phosphate + Octadecanoyl-ACP (n-C18:0ACP) => 1-octadecanoyl-sn-glycerol 3-phosphate + acyl carrier protein in the cytosol. glycerol-3-phosphate acyltransferase (C18:0) (EC 2.3.1.15), encoded by Aeromonas_hydrophila_RB_AH__.RAST.CDS.4184 or (Aeromonas_hydrophila_RB_AH__.RAST.CDS.1645 and Aeromonas_hydrophila_RB_AH__.RAST.CDS.4565). MetaNetX MNXR82926.
- 1-octadecanoyl-sn-glycerol 3-phosphate + Stearoyl-CoA (n-C18:0CoA) => Coenzyme A + 1,2-dioctadecanoyl-sn-glycerol 3-phosphate in the cytosol. stearoyl-1-acylglycerol-3-phosphate O-acyltransferase (EC 2.3.1.51), encoded by Aeromonas_hydrophila_RB_AH__.RAST.CDS.4663. MetaNetX MNXR94334.
- CTP + proton + 1,2-dioctadecanoyl-sn-glycerol 3-phosphate => CDP-1,2-dioctadecanoylglycerol + Diphosphate in the cytosol. CDP-diacylglycerol synthetase (n-C18:0) (EC 2.7.7.41), encoded by Aeromonas_hydrophila_RB_AH__.RAST.CDS.2836. MetaNetX MNXR82154.
- CDP-1,2-dioctadecanoylglycerol + Glycerol 3-phosphate => CMP + proton + Phosphatidylglycerophosphate (dioctadecanoyl, n-C18:0) in the cytosol. Phosphatidylglycerol synthase (n-C18:0) (EC 2.7.8.5), encoded by Aeromonas_hydrophila_RB_AH__.RAST.CDS.796. MetaNetX MNXR69698.
- Water + Phosphatidylglycerophosphate (dioctadecanoyl, n-C18:0) => Phosphatidylglycerol (dioctadecanoyl, n-C18:0) + hydrogenphosphate in the cytosol. phosphatidylglycerol phosphate phosphatase (n-C18:0) (EC 3.1.3.27), encoded by Aeromonas_hydrophila_RB_AH__.RAST.CDS.217 or Aeromonas_hydrophila_RB_AH__.RAST.CDS.2273. MetaNetX MNXR69686.
- CDP-1,2-dioctadecanoylglycerol + L-serine => CMP + proton + phosphatidylserine (dioctadecanoyl, n-C18:0) in the cytosol. Phosphatidylserine syntase (n-C18:0) (EC 2.7.8.8), encoded by Aeromonas_hydrophila_RB_AH__.RAST.CDS.4288. MetaNetX MNXR69817.
- proton + phosphatidylserine (dioctadecanoyl, n-C18:0) => Carbon dioxide + phosphatidylethanolamine (dioctadecanoyl, n-C18:0) in the cytosol. Phosphatidylserine decarboxylase (n-C18:0) (EC 4.1.1.65), encoded by Aeromonas_hydrophila_RB_AH__.RAST.CDS.3818 or Aeromonas_hydrophila_RB_AH__.RAST.CDS.89. MetaNetX MNXR69806.
- 1-octadecanoyl-sn-glycerol 3-phosphate + Octadecanoyl-ACP (n-C18:0ACP) => acyl carrier protein + 1,2-dioctadecanoyl-sn-glycerol 3-phosphate in the cytosol. 1-octadecanoyl-sn-glycerol 3-phosphate O-acyltransferase (n-C18:0) (EC 2.3.1.51), encoded by Aeromonas_hydrophila_RB_AH__.RAST.CDS.4663. MetaNetX MNXR81586.
- 1-octadecanoyl-sn-glycerol 3-phosphate + Water => Glycerol 3-phosphate + proton + octadecanoate (n-C18:0) in the cytosol. Lysophospholipase L1 (2-acylglycerophosphotidate, n-C18:0) (EC 3.1.1.5), encoded by Aeromonas_hydrophila_RB_AH__.RAST.CDS.3999. MetaNetX MNXR69336.
- Glycerol 3-phosphate + cis-octadec-11-enoyl-[acyl-carrier protein] (n-C18:1) => 1-octadec-11-enoyl-sn-glycerol 3-phosphate + acyl carrier protein in the cytosol. glycerol-3-phosphate acyltransferase (C18:1) (EC 2.3.1.15), encoded by Aeromonas_hydrophila_RB_AH__.RAST.CDS.4184 or (Aeromonas_hydrophila_RB_AH__.RAST.CDS.4565 and Aeromonas_hydrophila_RB_AH__.RAST.CDS.1645). MetaNetX MNXR82928.
- 1-octadec-11-enoyl-sn-glycerol 3-phosphate + cis-octadec-11-enoyl-[acyl-carrier protein] (n-C18:1) => acyl carrier protein + 1,2-dioctadec-11-enoyl-sn-glycerol 3-phosphate in the cytosol. 1-octadec-7-enoyl-sn-glycerol 3-phosphate O-acyltransferase (n-C18:1) (EC 2.3.1.51), encoded by Aeromonas_hydrophila_RB_AH__.RAST.CDS.4663. MetaNetX MNXR81588.
- CTP + proton + 1,2-dioctadec-11-enoyl-sn-glycerol 3-phosphate => CDP-1,2-dioctadec-11-enoylglycerol + Diphosphate in the cytosol. CDP-diacylglycerol synthetase (n-C18:1) (EC 2.7.7.41), encoded by Aeromonas_hydrophila_RB_AH__.RAST.CDS.2836. MetaNetX MNXR68654.
- CDP-1,2-dioctadec-11-enoylglycerol + Glycerol 3-phosphate => CMP + proton + Phosphatidylglycerophosphate (dioctadec-11-enoyl, n-C18:1) in the cytosol. Phosphatidylglycerol synthase (n-C18:1) (EC 2.7.8.5), encoded by Aeromonas_hydrophila_RB_AH__.RAST.CDS.796. MetaNetX MNXR69699.
- Water + Phosphatidylglycerophosphate (dioctadec-11-enoyl, n-C18:1) => Phosphatidylglycerol (dioctadec-11-enoyl, n-C18:1) + hydrogenphosphate in the cytosol. phosphatidylglycerol phosphate phosphatase (n-C18:1) (EC 3.1.3.27), encoded by Aeromonas_hydrophila_RB_AH__.RAST.CDS.217 or Aeromonas_hydrophila_RB_AH__.RAST.CDS.2273. MetaNetX MNXR69687.
- CDP-1,2-dioctadec-11-enoylglycerol + L-serine => CMP + proton + phosphatidylserine (dioctadec-11-enoyl, n-C18:1) in the cytosol. Phosphatidylserine syntase (n-C18:1) (EC 2.7.8.8), encoded by Aeromonas_hydrophila_RB_AH__.RAST.CDS.4288. MetaNetX MNXR69818.
- proton + phosphatidylserine (dioctadec-11-enoyl, n-C18:1) => Carbon dioxide + phosphatidylethanolamine (dioctadec-11-enoyl, n-C18:1) in the cytosol. Phosphatidylserine decarboxylase (n-C18:1) (EC 4.1.1.65), encoded by Aeromonas_hydrophila_RB_AH__.RAST.CDS.89 or Aeromonas_hydrophila_RB_AH__.RAST.CDS.3818. MetaNetX MNXR69807.
- 1-octadec-11-enoyl-sn-glycerol 3-phosphate + Water => Glycerol 3-phosphate + proton + octadecenoate (n-C18:1) in the cytosol. Lysophospholipase L1 (2-acylglycerophosphotidate, n-C18:1) (EC 3.1.1.5), encoded by Aeromonas_hydrophila_RB_AH__.RAST.CDS.3999. MetaNetX MNXR69337.
- fa4coa,Anteiso-C15:0 CoA Anteisopentadecanoyl-CoA + Glycerol 3-phosphate + proton => 1-anteisopentadecanoyl-sn-glycerol 3-phosphate (12-methyl-tetradecanoyl, anteiso-C15) + Coenzyme A in the cytosol. anteisopentadecanoyl-glycerol-3-phosphate O-acyltransferase (EC 2.3.1.15), encoded by Aeromonas_hydrophila_RB_AH__.RAST.CDS.4184 or (Aeromonas_hydrophila_RB_AH__.RAST.CDS.4565 and Aeromonas_hydrophila_RB_AH__.RAST.CDS.1645). MetaNetX MNXR28666.
- 1-anteisopentadecanoyl-sn-glycerol 3-phosphate (12-methyl-tetradecanoyl, anteiso-C15) + fa4coa,Anteiso-C15:0 CoA Anteisopentadecanoyl-CoA => Coenzyme A + proton + 1,2-dianteisopentadecanoyl-sn-glycerol 3-phosphate (12-methyl-tetradecanoyl, anteiso-C15) in the cytosol. anteisopentadecanoyl-1-acylglycerol-3-phosphate O-acyltransferase (EC 2.3.1.51), encoded by Aeromonas_hydrophila_RB_AH__.RAST.CDS.4663. MetaNetX MNXR28675.
- CTP + proton + 1,2-dianteisopentadecanoyl-sn-glycerol 3-phosphate (12-methyl-tetradecanoyl, anteiso-C15) => CDP-1,2-dianteisopentadecanoylglycerol (12-methyl-tetradecanoyl, anteiso-C15) + Diphosphate in the cytosol. anteisopentadecanoyl-phosphatidate cytidylyltransferase (EC 2.7.7.41), encoded by Aeromonas_hydrophila_RB_AH__.RAST.CDS.2836. MetaNetX MNXR80505.
- CDP-1,2-dianteisopentadecanoylglycerol (12-methyl-tetradecanoyl, anteiso-C15) + Glycerol 3-phosphate => CMP + proton + Phosphatidylglycerophosphate (12-methyl-tetradecanoyl, anteiso-C15) in the cytosol. anteisopentadecanoyl-CDPdiacylglycerolsn-glycerol-3-phosphate 3-phosphatidyltransferase (EC 2.7.8.5), encoded by Aeromonas_hydrophila_RB_AH__.RAST.CDS.796. MetaNetX MNXR28720.
- Water + Phosphatidylglycerophosphate (12-methyl-tetradecanoyl, anteiso-C15) => Phosphatidylglycerol (12-methyl-tetradecanoyl, anteiso-C15) + hydrogenphosphate in the cytosol. anteisopentadecanoyl-Phosphatidylglycerophosphate phosphohydrolase (EC 3.1.3.27), encoded by Aeromonas_hydrophila_RB_AH__.RAST.CDS.217 or Aeromonas_hydrophila_RB_AH__.RAST.CDS.2273. MetaNetX MNXR28726.
- CDP-1,2-dianteisopentadecanoylglycerol (12-methyl-tetradecanoyl, anteiso-C15) + L-serine => CMP + proton + Phosphatidylserine (12-methyl-tetradecanoyl, anteiso-C15) in the cytosol. anteisopentadecanoyl-CDPdiacylglycerol-serine O-phosphatidyltransferase (EC 2.7.8.8), encoded by Aeromonas_hydrophila_RB_AH__.RAST.CDS.4288. MetaNetX MNXR28687.
- proton + Phosphatidylserine (12-methyl-tetradecanoyl, anteiso-C15) => Carbon dioxide + Phosphatidylethanolamine (12-methyl-tetradecanoyl, anteiso-C15) in the cytosol. anteisopentadecanoyl-phosphatidylserine decarboxylase (EC 4.1.1.65), encoded by Aeromonas_hydrophila_RB_AH__.RAST.CDS.89 or Aeromonas_hydrophila_RB_AH__.RAST.CDS.3818. MetaNetX MNXR28693.
- fa12coa,Anteiso-C17:0 CoA Anteisoheptadecanoyl-CoA + Glycerol 3-phosphate => 1-anteisoheptadecanoyl-sn-glycerol 3-phosphate (14-methyl-hexadecanoyl, anteiso-C17) + Coenzyme A in the cytosol. anteisoheptadecanoyl-glycerol-3-phosphate O-acyltransferase (EC 2.3.1.15), encoded by Aeromonas_hydrophila_RB_AH__.RAST.CDS.4184 or (Aeromonas_hydrophila_RB_AH__.RAST.CDS.4565 and Aeromonas_hydrophila_RB_AH__.RAST.CDS.1645). MetaNetX MNXR28663.
- 1-anteisoheptadecanoyl-sn-glycerol 3-phosphate (14-methyl-hexadecanoyl, anteiso-C17) + fa12coa,Anteiso-C17:0 CoA Anteisoheptadecanoyl-CoA => Coenzyme A + 1,2-dianteisoheptadecanoyl-sn-glycerol 3-phosphate (14-methyl-hexadecanoyl, anteiso-C17) in the cytosol. anteisoheptadecanoyl-1-acylglycerol-3-phosphate O-acyltransferase (EC 2.3.1.51), encoded by Aeromonas_hydrophila_RB_AH__.RAST.CDS.4663. MetaNetX MNXR28671.
- CTP + proton + 1,2-dianteisoheptadecanoyl-sn-glycerol 3-phosphate (14-methyl-hexadecanoyl, anteiso-C17) => CDP-1,2-dianteisoheptadecanoylglycerol (14-methyl-hexadecanoyl, anteiso-C17) + Diphosphate in the cytosol. anteisoheptadecanoyl-phosphatidate cytidylyltransferase (EC 2.7.7.41), encoded by Aeromonas_hydrophila_RB_AH__.RAST.CDS.2836. MetaNetX MNXR80502.
- CDP-1,2-dianteisoheptadecanoylglycerol (14-methyl-hexadecanoyl, anteiso-C17) + Glycerol 3-phosphate => CMP + proton + Phosphatidylglycerophosphate (14-methyl-hexadecanoyl, anteiso-C17) in the cytosol. anteisoheptadecanoyl-CDPdiacylglycerolsn-glycerol-3-phosphate 3-phosphatidyltransferase (EC 2.7.8.5), encoded by Aeromonas_hydrophila_RB_AH__.RAST.CDS.796. MetaNetX MNXR28717.
- Water + Phosphatidylglycerophosphate (14-methyl-hexadecanoyl, anteiso-C17) => Phosphatidylglycerol (14-methyl-hexadecanoyl, anteiso-C17) + hydrogenphosphate in the cytosol. anteisoheptadecanoyl-Phosphatidylglycerophosphate phosphohydrolase (EC 3.1.3.27), encoded by Aeromonas_hydrophila_RB_AH__.RAST.CDS.217 or Aeromonas_hydrophila_RB_AH__.RAST.CDS.2273. MetaNetX MNXR28723.